Pyridoxine 5'-phosphate biosynthesis in Sphingomonas ginsenosidimutans

Class: Cofactor biosynthesis. Proteins placed by automatic annotation (unreviewed entries).

Sub-pathway: pyridoxine 5'-phosphate from D-erythrose 4-phosphate
Step 4 of 5: 4-hydroxythreonine-4-phosphate dehydrogenase (EC 1.1.1.262). Genes: pdxA (COA17_11675, A0A2A4HYN0)
  4-(phosphooxy)-L-threonine + NAD(+) = 3-amino-2-oxopropyl phosphate + CO2 + NADH [RHEA:32275]
Step 5 of 5: pyridoxine 5'-phosphate synthase (EC 2.6.99.2). Genes: pdxJ (COA17_10140, A0A2A4HYZ6)
  3-amino-2-oxopropyl phosphate + 1-deoxy-D-xylulose 5-phosphate = pyridoxine 5'-phosphate + phosphate + 2 H2O + H(+) [RHEA:15265]
